A KEGG organism pathway
Organism: Aquincola tertiaricarbonis (Prokaryotes > Bacteria > Betaproteobacteria > Aquincola)
Derived from the reference map by orthology, which does not show that the pathway is active here.

Reactions:
- Propanoyl-CoA <=> Propenoyl-CoA. Electron-transferring flavoprotein + Propanoyl-CoA <=> Reduced electron-transferring flavoprotein + Propenoyl-CoA (R04432, EC 1.3.8.1). Catalysed by butyryl-CoA dehydrogenase: MW290_17015.
- Propenoyl-CoA <=> 3-Hydroxypropionyl-CoA. 3-Hydroxypropionyl-CoA <=> Propenoyl-CoA + H2O (R03045, EC 4.2.1.17). Catalysed by enoyl-CoA hydratase: MW290_27470.
- 3-Oxopropanoate => Acetyl-CoA. 3-Oxopropanoate + CoA + NAD+ <=> Acetyl-CoA + CO2 + NADH + H+ (R00705, EC 1.2.1.18, 1.2.1.27). Catalysed by malonate-semialdehyde dehydrogenase (acetylating) / methylmalonate-semialdehyde dehydrogenase: MW290_25430, MW290_29935.
- 3-Oxopropanoate => Acetyl-CoA. 3-Oxopropanoate + CoA + NADP+ <=> Acetyl-CoA + CO2 + NADPH + H+ (R00706, EC 1.2.1.18). Catalysed by malonate-semialdehyde dehydrogenase (acetylating) / methylmalonate-semialdehyde dehydrogenase: MW290_25430, MW290_29935.
- 3-Oxopropanoate <=> beta-Alanine. L-Alanine + 3-Oxopropanoate <=> Pyruvate + beta-Alanine (R00907, EC 2.6.1.18). Catalysed by beta-alanine--pyruvate transaminase: MW290_13140.
- beta-Alanine <=> 3-Oxopropanoate. beta-Alanine + 2-Oxoglutarate <=> 3-Oxopropanoate + L-Glutamate (R00908, EC 2.6.1.19). Catalysed by 4-aminobutyrate aminotransferase: gabT (MW290_01485), MW290_13520; 4-aminobutyrate aminotransferase / (S)-3-amino-2-methylpropionate transaminase / 5-aminovalerate transaminase: MW290_23390.
- beta-Alanine => Pantothenate. ATP + (R)-Pantoate + beta-Alanine <=> AMP + Diphosphate + Pantothenate (R02473, EC 6.3.2.1). Catalysed by pantoate--beta-alanine ligase: panC (MW290_24480).
- Malonyl-CoA => Acetyl-CoA. Malonyl-CoA <=> Acetyl-CoA + CO2 (R00233, EC 4.1.1.9). Catalysed by malonyl-CoA decarboxylase: MW290_17175.
- 5,6-Dihydrouracil <=> 3-Ureidopropionate. 5,6-Dihydrouracil + H2O <=> 3-Ureidopropionate (R02269, EC 3.5.2.2). Catalysed by dihydropyrimidinase: hydA (MW290_00560).
- 3-Ureidopropionate <=> beta-Alanine. 3-Ureidopropionate + H2O <=> beta-Alanine + CO2 + Ammonia (R00905, EC 3.5.1.6). Catalysed by beta-ureidopropionase / N-carbamoyl-L-amino-acid hydrolase: uraD (MW290_26705).
- 3-Aminopropanal => beta-Alanine. 3-Aminopropanal + NAD+ + H2O <=> beta-Alanine + NADH + H+ (R00904, EC 1.2.1.3). Catalysed by aldehyde dehydrogenase (NAD+): MW290_21405, MW290_23280.
- 4-Aminobutyraldehyde => 4-Aminobutanoate. 4-Aminobutyraldehyde + NAD+ + H2O <=> 4-Aminobutanoate + NADH + H+ (R02549, EC 1.2.1.3). Catalysed by aldehyde dehydrogenase (NAD+): MW290_21405, MW290_23280.
- 1,3-Diaminopropane => 3-Aminopropanal. 1,3-Diaminopropane + Oxygen + H2O <=> 3-Aminopropanal + Ammonia + Hydrogen peroxide (R03139, EC 1.4.3.21). Catalysed by primary-amine oxidase: tynA (MW290_11645).

This pathway is beta-Alanine metabolism - Aquincola tertiaricarbonis.
KEGG pathway ater00410
Class: Metabolism > Metabolism of other amino acids
